MapMan bin: Redox homeostasis > ascorbate-based redox regulation > dehydroascorbate reductase (DHAR)
Species: Solanum lycopersicum
Database: MapMan bin assignment (MapMan store resource 539)
Identifier: 10.5.5
Parent bin: Redox homeostasis > ascorbate-based redox regulation

Genes assigned to this bin (7):
- DHAR1 (dehydroascorbate reductase 1)
- DHAR2 (dehydroascorbate reductase)
- LOC101254215 (glutathione S-transferase DHAR2-like)
- Solyc04g064470
- Solyc05g013950
- Solyc09g056180
- Solyc11g039930
